AGORA2 Bacteroides uniformis ERR2221261: Starch and sucrose metabolism
Organism: Bacteroides uniformis ERR2221261
22 reactions and 32 genes.

reaction | equation | compartment | EC | gene rule | PMID
AMY2epp: Alpha-Amylase, Extracellular (Glygn2 -> Glygn4), periplasmatic | glycogen, structure 2 (glycogenin-1,6-{7[1,4-Glc], 4[1,4-Glc]}) + 8 Water -> 8 D-glucose + glycogen, structure 4 (glycogenin-1,6-{2[1,4-Glc], [1,4-Glc]}) | periplasm | - | - | -
O16G1epp: Oligo-1, 6-Glucosidase (Glygn4 -> Glygn5), Extracellular, periplasmatic | glycogen, structure 4 (glycogenin-1,6-{2[1,4-Glc], [1,4-Glc]}) + Water -> D-glucose + glycogen, structure 5 (glycogenin-2[1,4-Glc]) | periplasm | - | - | -
GAMYepp: Glucoamylase, Extracellular (Glygn5 -> Malt), periplasmatic | glycogen, structure 5 (glycogenin-2[1,4-Glc]) + Water -> Tyr-194 of apo-glycogenin protein (primer for glycogen synthesis) + Maltose | periplasm | - | - | -
AMYLOPECTepp: Amylopectin hydrolysis, periplasmatic | Amylopectin, 900 repeat units + 299 Water -> 300 maltotriose | periplasm | - | - | -
BGLA: 1,4-beta-D-Glucan glucohydrolase | cellobiose + Water -> 2 D-glucose | cytosol | 3.2.1.21 | ERR2221261.contigs.RAST.CDS.2283 or ERR2221261.contigs.RAST.CDS.3482 or ERR2221261.contigs.RAST.CDS.1005 or ERR2221261.contigs.RAST.CDS.3581 or ERR2221261.contigs.RAST.CDS.3645 or ERR2221261.contigs.RAST.CDS.3477 or ERR2221261.contigs.RAST.CDS.2610 or ERR2221261.contigs.RAST.CDS.1006 or ERR2221261.contigs.RAST.CDS.1004 or ERR2221261.contigs.RAST.CDS.1996 or ERR2221261.contigs.RAST.CDS.3441 or ERR2221261.contigs.RAST.CDS.3478 or ERR2221261.contigs.RAST.CDS.1995 or ERR2221261.contigs.RAST.CDS.4052 | -
MADGBG: beta-glucosidase (methyl-alpha-D-glucoside) | Water + alpha-Methyl-D-glucoside <-> D-glucose + methanol | cytosol | 3.2.1.21 | ERR2221261.contigs.RAST.CDS.2610 or ERR2221261.contigs.RAST.CDS.3477 or ERR2221261.contigs.RAST.CDS.1004 or ERR2221261.contigs.RAST.CDS.1006 or ERR2221261.contigs.RAST.CDS.1005 or ERR2221261.contigs.RAST.CDS.3482 or ERR2221261.contigs.RAST.CDS.2283 or ERR2221261.contigs.RAST.CDS.3645 or ERR2221261.contigs.RAST.CDS.3581 or ERR2221261.contigs.RAST.CDS.4052 or ERR2221261.contigs.RAST.CDS.1995 or ERR2221261.contigs.RAST.CDS.1996 or ERR2221261.contigs.RAST.CDS.3441 or ERR2221261.contigs.RAST.CDS.3478 | -
MBDGBG: beta-glucosidase | Water + beta-Methylglucoside <-> D-glucose + methanol | cytosol | 3.2.1.21 | ERR2221261.contigs.RAST.CDS.3581 or ERR2221261.contigs.RAST.CDS.3645 or ERR2221261.contigs.RAST.CDS.3482 or ERR2221261.contigs.RAST.CDS.2283 or ERR2221261.contigs.RAST.CDS.1005 or ERR2221261.contigs.RAST.CDS.1006 or ERR2221261.contigs.RAST.CDS.1004 or ERR2221261.contigs.RAST.CDS.3477 or ERR2221261.contigs.RAST.CDS.2610 or ERR2221261.contigs.RAST.CDS.3441 or ERR2221261.contigs.RAST.CDS.3478 or ERR2221261.contigs.RAST.CDS.1996 or ERR2221261.contigs.RAST.CDS.1995 or ERR2221261.contigs.RAST.CDS.4052 | -
MLTP4: Maltose phosphorylase | Maltose + hydrogenphosphate <-> beta D-Glucose 1-phosphate + D-glucose | cytosol | 2.4.1.8 | ERR2221261.contigs.RAST.CDS.1278 and ERR2221261.contigs.RAST.CDS.1278 | -
TREGLUDR2: alpha,alpha-Trehalose:orthophosphate beta-D-glucosyltransferase | hydrogenphosphate + Trehalose <-> beta D-Glucose 1-phosphate + D-glucose | cytosol | 2.4.1.64 | ERR2221261.contigs.RAST.CDS.1278 and ERR2221261.contigs.RAST.CDS.1278 | -
FFSD: beta-fructofuranosidase | Water + Sucrose 6-phosphate -> D-Fructose + D-Glucose 6-phosphate | cytosol | 3.2.1.26 | ERR2221261.contigs.RAST.CDS.3938 or ERR2221261.contigs.RAST.CDS.1318 or ERR2221261.contigs.RAST.CDS.1315 or ERR2221261.contigs.RAST.CDS.1317 | -
TRE6PS: alpha,alpha-trehalose-phosphate synthase (UDP-forming) | D-Glucose 6-phosphate + UDPglucose -> proton + alpha,alpha-Trehalose 6-phosphate + UDP | cytosol | 2.4.1.15 | ERR2221261.contigs.RAST.CDS.1466 | -
TRE6PP: trehalose-phosphatase | Water + alpha,alpha-Trehalose 6-phosphate -> hydrogenphosphate + Trehalose | cytosol | 3.1.3.12 | ERR2221261.contigs.RAST.CDS.1466 | -
TREH: Alpha, Alpha-Trehalase | Water + Trehalose -> 2 D-glucose | cytosol | 3.2.1.28 | (ERR2221261.contigs.RAST.CDS.1964 or ERR2221261.contigs.RAST.CDS.469) or ERR2221261.contigs.RAST.CDS.1964 | -
GLCP: glycogen phosphorylase | Glycogen + hydrogenphosphate -> D-Glucose 1-phosphate | cytosol | - | ERR2221261.contigs.RAST.CDS.565 | -
MLTG1: Maltodextrin Glucosidase (Maltotriose) | Water + maltotriose -> D-glucose + Maltose | cytosol | 3.2.1.20 | - | -
AMALT1: Amylomaltase (maltotriose) | Maltose + maltotriose -> D-glucose + Maltotetraose | cytosol | 2.4.1.25 | ERR2221261.contigs.RAST.CDS.536 | -
AMALT2: Amylomaltase (maltotetraose) | Maltose + Maltotetraose -> D-glucose + maltopentaose | cytosol | 2.4.1.25 | ERR2221261.contigs.RAST.CDS.536 | -
AMALT3: Amylomaltase (maltopentaose) | Maltose + maltopentaose -> D-glucose + Maltohexaose | cytosol | 2.4.1.25 | ERR2221261.contigs.RAST.CDS.536 | -
AMALT4: Amylomaltase (maltohexaose) | Maltose + Maltohexaose -> D-glucose + maltoheptaose | cytosol | 2.4.1.25 | ERR2221261.contigs.RAST.CDS.536 | -
MALT: Alpha-Glucosidase | Water + Maltose -> 2 D-glucose | cytosol | 3.2.1.20 | ERR2221261.contigs.RAST.CDS.3656 or ERR2221261.contigs.RAST.CDS.2287 or ERR2221261.contigs.RAST.CDS.4176 or ERR2221261.contigs.RAST.CDS.2807 or ERR2221261.contigs.RAST.CDS.4031 or ERR2221261.contigs.RAST.CDS.340 | -
MALTATr: maltose O-acetyltransferase | Acetyl-CoA + Maltose <-> Acetyl-maltose + Coenzyme A | cytosol | 2.3.1.79 | ERR2221261.contigs.RAST.CDS.1868 or ERR2221261.contigs.RAST.CDS.2239 | -
PULLepp: pullulane hydrolysis by alpha-1,6 pullulanase and alpha-amylase, periplasmatic | 399 Water + pullulan (n=1200 repeat units, alpha-1,4 and alph-1,6 bounds) -> 400 maltotriose | periplasm | - | - | -

Genes: ERR2221261.contigs.RAST.CDS.536, ERR2221261.contigs.RAST.CDS.2283, ERR2221261.contigs.RAST.CDS.3482, ERR2221261.contigs.RAST.CDS.1005, ERR2221261.contigs.RAST.CDS.3581, ERR2221261.contigs.RAST.CDS.3645, ERR2221261.contigs.RAST.CDS.3477, ERR2221261.contigs.RAST.CDS.2610, ERR2221261.contigs.RAST.CDS.1006, ERR2221261.contigs.RAST.CDS.1004, ERR2221261.contigs.RAST.CDS.1996, ERR2221261.contigs.RAST.CDS.3441, ERR2221261.contigs.RAST.CDS.3478, ERR2221261.contigs.RAST.CDS.1995, ERR2221261.contigs.RAST.CDS.4052, ERR2221261.contigs.RAST.CDS.3938, ERR2221261.contigs.RAST.CDS.1318, ERR2221261.contigs.RAST.CDS.1315, ERR2221261.contigs.RAST.CDS.1317, ERR2221261.contigs.RAST.CDS.565, ERR2221261.contigs.RAST.CDS.3656, ERR2221261.contigs.RAST.CDS.2287, ERR2221261.contigs.RAST.CDS.4176, ERR2221261.contigs.RAST.CDS.2807, ERR2221261.contigs.RAST.CDS.4031, ERR2221261.contigs.RAST.CDS.340, ERR2221261.contigs.RAST.CDS.1868, ERR2221261.contigs.RAST.CDS.2239, ERR2221261.contigs.RAST.CDS.1278, ERR2221261.contigs.RAST.CDS.1466, ERR2221261.contigs.RAST.CDS.1964, ERR2221261.contigs.RAST.CDS.469